Fatty acid biosynthesis in unclassified Lachnoclostridium (metagenomic species pangenome msp_1305)
Subsystem of Gut microbiome atlas model msp_1305, a genome-scale metabolic model of unclassified Lachnoclostridium (metagenomic species pangenome msp_1305). It holds 17 reactions.
The model file names no subsystems; reactions are grouped by the subsystem or pathway that their identifiers have in BiGG, VMH, KEGG or MetaCyc, so a group may be only a fragment of its pathway.

1. Acetyl-CoA:carbon-dioxide ligase (ADP-forming), EC 6.4.1.2
   ATP + Acetyl-CoA + H2CO3 <=> ADP + Phosphate + H+ + Malonyl-CoA  (cytosol)

2. Palmitate:CoA ligase (AMP-forming), EC 6.2.1.3
   ATP + CoA + H+ + Palmitate => PPi + AMP + Palmitoyl-CoA  (cytosol)

3. (3R)-3-Hydroxybutanoyl-[acyl-carrier protein]:NADP+ oxidoreductase, EC 1.1.1.100, 2.3.1.85, 2.3.1.86
   NADP + (R)-3-Hydroxybutanoyl-[acyl-carrier protein] <=> NADPH + H+ + Acetoacetyl-ACP  (cytosol)

4. Octanoyl-[acyl-carrier protein]:malonyl-[acyl-carrier-protein], EC 2.3.1.41, 2.3.1.85, 2.3.1.86, 2.3.1.179, 2.3.1.180
   H+ + Octanoyl-ACP + Malonyl-acyl-carrierprotein- => CO2 + 3-oxodecanoyl-acp + ACP  (cytosol)

5. (3R)-3-Hydroxydecanoyl-[acyl-carrier-protein]:NADP+ oxidoreductase, EC 1.1.1.100, 2.3.1.85, 2.3.1.86
   NADPH + H+ + 3-oxodecanoyl-acp => NADP + (R)-3-Hydroxydecanoyl-[acyl-carrier protein]  (cytosol)

6. Tetradecanoyl-[acyl-carrier protein]:malonyl-[acyl-carrier-protein], EC 2.3.1.41, 2.3.1.85, 2.3.1.86, 2.3.1.179, 2.3.1.180
   H+ + Myristoyl-ACP + Malonyl-acyl-carrierprotein- => CO2 + 3-oxohexadecanoyl-acp + ACP  (cytosol)

7. (3R)-3-Hydroxypalmitoyl-[acyl-carrier-protein]:NADP+ oxidoreductase, EC 1.1.1.100, 2.3.1.85, 2.3.1.86
   NADPH + H+ + 3-oxohexadecanoyl-acp => NADP + R-3-hydroxypalmitoyl-acyl-carrierprotein-  (cytosol)

8. dodecanoyl-[acyl-carrier-protein]:malonyl-[acyl-carrier-protein], EC 2.3.1.41, 2.3.1.85, 2.3.1.86, 2.3.1.179, 2.3.1.180
   H+ + Dodecanoyl-ACP + Malonyl-acyl-carrierprotein- => CO2 + 3-oxotetradecanoyl-acp + ACP  (cytosol)

9. (3R)-3-Hydroxytetradecanoyl-[acyl-carrier-protein]:NADP+, EC 1.1.1.100, 2.3.1.85, 2.3.1.86
   NADPH + H+ + 3-oxotetradecanoyl-acp => NADP + HMA  (cytosol)

10. butyryl-[acyl-carrier protein]:malonyl-[acyl-carrier-protein], EC 2.3.1.41, 2.3.1.85, 2.3.1.86, 2.3.1.179, 2.3.1.180
   H+ + Butyryl-ACP + Malonyl-acyl-carrierprotein- => CO2 + 3-Oxohexanoyl-[acp] + ACP  (cytosol)

11. (3R)-3-Hydroxyhexanoyl-[acyl-carrier-protein]:NADP+ oxidoreductase, EC 1.1.1.100, 2.3.1.85, 2.3.1.86
   NADPH + H+ + 3-Oxohexanoyl-[acp] => NADP + D-3-Hydroxyhexanoyl-[acp]  (cytosol)

12. Acyl-[acyl-carrier-protein]:malonyl-[acyl-carrier-protein], EC 2.3.1.41, 2.3.1.85, 2.3.1.86, 2.3.1.179, 2.3.1.180
   H+ + Malonyl-acyl-carrierprotein- + Acetyl-ACP => CO2 + Acetoacetyl-ACP + ACP  (cytosol)

13. Decanoyl-[acyl-carrier protein]:malonyl-[acyl-carrier-protein], EC 2.3.1.41, 2.3.1.85, 2.3.1.86, 2.3.1.179, 2.3.1.180
   H+ + Decanoyl-ACP + Malonyl-acyl-carrierprotein- => CO2 + 3-oxododecanoyl-acp + ACP  (cytosol)

14. (3R)-3-Hydroxydodecanoyl-[acyl-carrier-protein]:NADP+ oxidoreductase, EC 1.1.1.100, 2.3.1.85, 2.3.1.86
   NADPH + H+ + 3-oxododecanoyl-acp => NADP + D-3-Hydroxydodecanoyl-[acp]  (cytosol)

15. hexanoyl-[acyl-carrier protein]:malonyl-[acyl-carrier-protein], EC 2.3.1.41, 2.3.1.85, 2.3.1.86, 2.3.1.179, 2.3.1.180
   H+ + Hexanoyl-ACP + Malonyl-acyl-carrierprotein- => CO2 + 3-oxooctanoyl-acp + ACP  (cytosol)

16. (3R)-3-Hydroxyoctanoyl-[acyl-carrier-protein]:NADP+ oxidoreductase, EC 1.1.1.100, 2.3.1.85, 2.3.1.86
   NADPH + H+ + 3-oxooctanoyl-acp => NADP + (R)-3-Hydroxyoctanoyl-[acyl-carrier protein]  (cytosol)

17. 3oxoacyl-acp reductase (c18:0), EC 1.1.1.100
   NADPH + H+ + 3-Oxostearoyl-[acp] => NADP + 3-Hydroxystearoyl-[acp]  (cytosol)